# Non-homologous end-joining - Cohnella abietis
KEGG pathway cohn03450
Organism: Cohnella abietis (Prokaryotes > Bacteria > Bacilli > Cohnella)
The steps and any description are KEGG's general ones. This genome's genes are matched to them by orthology.
Class: Genetic Information Processing > Replication and repair

Nonhomologous end joining (NHEJ) eliminates DNA double-strand breaks (DSBs) by direct ligation. NHEJ involves binding of the KU heterodimer to double-stranded DNA ends, recruitment of DNA-PKcs (MRX complex in yeast), processing of ends, and recruitment of the DNA ligase IV (LIG4)-XRCC4 complex, which brings about ligation. A recent study shows that bacteria accomplish NHEJ using just two proteins (Ku and DNA ligase), whereas eukaryotes require many factors. NHEJ repairs DSBs at all stages of the cell cycle, bringing about the ligation of two DNA DSBs without the need for sequence homology, and so is error-prone.

## Genes
* ku (KCTCHS21_12160): non-homologous end joining protein Ku [K10979]
* KCTCHS21_12130: hypothetical protein [K01971; EC 6.5.1.1]
* KCTCHS21_12150: DNA ligase [K01971; EC 6.5.1.1]
